Organism: Inhella crocodyli. Proteins placed by automatic annotation (unreviewed entries).

Sub-pathway: (R)-lactate from methylglyoxal
Step 2 of 2: hydroxyacylglutathione hydrolase (EC 3.1.2.6). Genes: gloB (EOD73_00410, A0A437LTY9)
  an S-(2-hydroxyacyl)glutathione + H2O = a 2-hydroxy carboxylate + glutathione + H(+) [RHEA:21864]

Pathway: methylglyoxal degradation (secondary metabolite metabolism) in Inhella crocodyli.
